# RNA polymerase - Neomoorella carbonis
KEGG pathway ncj03020
Organism: Neomoorella carbonis (Prokaryotes > Bacteria > Clostridia > Neomoorella)
The steps and any description are KEGG's general ones. This genome's genes are matched to them by orthology.
Only part of this genome's gene assignments is listed here.
Class: Genetic Information Processing > Transcription

[Genes]
rpoA (MCACP_27340): (GenBank) DNA-directed RNA polymerase subunit alpha [K03040; EC 2.7.7.6]
rpoB (MCACP_27700): (GenBank) DNA-directed RNA polymerase subunit beta [K03043; EC 2.7.7.6]
rpoC (MCACP_27690): (GenBank) DNA-directed RNA polymerase subunit beta' [K03046; EC 2.7.7.6]
rpoZ (MCACP_09350): (GenBank) DNA-directed RNA polymerase subunit omega [K03060; EC 2.7.7.6]
